Polypeptide chain elongation in Priestia megaterium NBRC 15308 = ATCC 14581

Class: Protein biosynthesis. Proteins placed by automatic annotation (unreviewed entries).

Other members. Genes: efp (BG04_1389, A0A0B6AJ38)
